Histidine biosynthesis in Pseudomonas putida KT2440

Genome GCF_000007565.2 (Gammaproteobacteria); 10 of 11 orthologous groups present.

- PrsA, Phosphoribosylpyrophosphate synthetase (COG0462; EC 2.7.6.1): PP_RS03855 (WP_003247410.1, 313 aa), PP_RS14280 (WP_010953656.1, 319 aa)
  D-ribose 5-phosphate + ATP = 5-phospho-alpha-D-ribose 1-diphosphate + AMP + H(+)
- HisG, ATP phosphoribosyltransferase (COG0040; EC 2.4.2.17): PP_RS05065 (WP_010952155.1, 211 aa)
  1-(5-phospho-beta-D-ribosyl)-ATP + diphosphate = 5-phospho-alpha-D-ribose 1-diphosphate + ATP
- HisI2, Phosphoribosyl-ATP pyrophosphohydrolase (COG0140; EC 3.6.1.31): PP_RS26160 (WP_003249283.1, 111 aa)
  1-(5-phospho-beta-D-ribosyl)-ATP + H2O = 1-(5-phospho-beta-D-ribosyl)-5'-AMP + diphosphate + H(+)
- HisI1, Phosphoribosyl-AMP cyclohydrolase (COG0139; EC 3.5.4.19): PP_RS17300 (WP_051122565.1, 70 aa), PP_RS26155 (WP_003249284.1, 130 aa)
  1-(5-phospho-beta-D-ribosyl)-5'-AMP + H2O = 1-(5-phospho-beta-D-ribosyl)-5-[(5-phospho-beta-D-ribosylamino)methylideneamino]imidazole-4-carboxamide
- HisA, Phosphoribosylformimino-5-aminoimidazole carboxamide ribonucleotide (ProFAR) isomerase (COG0106; EC 5.3.1.16): PP_RS01560 (WP_003255731.1, 245 aa)
  1-(5-phospho-beta-D-ribosyl)-5-[(5-phospho-beta-D-ribosylamino)methylideneamino]imidazole-4-carboxamide = 5-[(5-phospho-1-deoxy-D-ribulos-1-ylimino)methylamino]-1-(5-phospho-beta-D-ribosyl)imidazole-4-carboxamide
- HisF, Imidazole glycerol-phosphate, synthase subunit (COG0107; EC 4.3.2.10): PP_RS01565 (WP_003255729.1, 256 aa)
  5-[(5-phospho-1-deoxy-D-ribulos-1-ylimino)methylamino]-1-(5-phospho-beta-D-ribosyl)imidazole-4-carboxamide + L-glutamine = D-erythro-1-(imidazol-4-yl)glycerol 3-phosphate + 5-amino-1-(5-phospho-beta-D-ribosyl)imidazole-4-carboxamide + L-glutamate + H(+)
- HisH, Imidazole glycerol-phosphate synthase, glutamine amidotransferase subunit (COG0118; EC 4.3.2.10): PP_RS01550 (WP_010951658.1, 212 aa)
  5-[(5-phospho-1-deoxy-D-ribulos-1-ylimino)methylamino]-1-(5-phospho-beta-D-ribosyl)imidazole-4-carboxamide + L-glutamine = D-erythro-1-(imidazol-4-yl)glycerol 3-phosphate + 5-amino-1-(5-phospho-beta-D-ribosyl)imidazole-4-carboxamide + L-glutamate + H(+)
- HisB2, Imidazole glycerol-phosphate dehydratase (COG0131; EC 4.2.1.19): PP_RS01545 (WP_003255736.1, 197 aa)
  D-erythro-1-(imidazol-4-yl)glycerol 3-phosphate = 3-(imidazol-4-yl)-2-oxopropyl phosphate + H2O
- HisB1/GmhB, Histidinol phosphatase, HAD superfamily (COG0241; EC 3.1.3.15): PP_RS00305 (WP_003253129.1, 175 aa)
  L-histidinol phosphate + H2O = L-histidinol + phosphate
- HisD, Histidinol dehydrogenase (COG0141; EC 1.1.1.23): PP_RS05070 (WP_010952156.1, 441 aa)
  L-histidinol + 2 NAD(+) + H2O = L-histidine + 2 NADH + 3 H(+)
Not found in this genome: HIS2 (COG1387)
